MapMan bin: Solute transport > carrier-mediated transport > TOC superfamily > transport protein (TSUP)
Species: Cucumis sativus
Database: MapMan bin assignment (MapMan store resource 536)
Identifier: 24.2.6.2
Parent bin: Solute transport > carrier-mediated transport > TOC superfamily

Genes assigned to this bin (3):
- csav3_1g011260
- csav3_3g047440
- csav3_6g040290
